Glycine biosynthesis in Hartmannibacter diazotrophicus

Class: Amino-acid biosynthesis. Proteins placed by automatic annotation (unreviewed entries).

Sub-pathway: glycine from L-serine
Step 1 of 1: glycine hydroxymethyltransferase (EC 2.1.2.1). Genes: glyA1_1 (HDIA_2595, A0A2C9D786)
  (6R)-5,10-methylene-5,6,7,8-tetrahydrofolate + glycine + H2O = (6S)-5,6,7,8-tetrahydrofolate + L-serine [RHEA:15481]
